Organism: Utricularia gibba
Source: MapMan bin assignment (PLAZA 5.0)

Genes assigned to this bin (5):
unitig_22.g6738, unitig_578.g16240, unitig_61.g26206, unitig_744.g24246, unitig_8.g3348

MapMan bin: Chromatin organisation > nucleosome remodeling > SWI/SNF chromatin remodeling complexes > core modules > component SWI3
Identifier: 12.4.1.1.2
Parent bin: Chromatin organisation > nucleosome remodeling > SWI/SNF chromatin remodeling complexes > core modules
